A KEGG organism pathway
Organism: Agathobacter rectalis ATCC 33656 (Prokaryotes > Bacteria > Clostridia > Agathobacter)
Derived from the reference map by orthology, which does not show that the pathway is active here.

[Genes]
  EUBREC_0378: DNA-directed RNA polymerase subunit beta [K03043; EC 2.7.7.6]
  EUBREC_0379: DNA-directed RNA polymerase subunit beta [K03046; EC 2.7.7.6]
  EUBREC_0445: DNA-directed RNA polymerase, alpha subunit [K03040; EC 2.7.7.6]
  EUBREC_1674: Hypothetical protein [K03060; EC 2.7.7.6]

Name of this pathway: RNA polymerase - Agathobacter rectalis ATCC 33656
KEGG pathway ere03020
Class: Genetic Information Processing > Transcription
